GMP biosynthesis via salvage pathway in Aerococcus sanguinicola

Class: Purine metabolism. Proteins placed by automatic annotation (unreviewed entries).

Sub-pathway: GMP from guanine
Step 1 of 1: hypoxanthine phosphoribosyltransferase (EC 2.4.2.8). Genes: AWM72_01630 (A0A0X8FA42)
  IMP + diphosphate = hypoxanthine + 5-phospho-alpha-D-ribose 1-diphosphate [RHEA:17973]
  GMP + diphosphate = guanine + 5-phospho-alpha-D-ribose 1-diphosphate [RHEA:25424]
Step 1 of 1: hypoxanthine phosphoribosyltransferase (EC 2.4.2.8). Genes: AWM72_03295 (A0A120I953)
  GMP + diphosphate = guanine + 5-phospho-alpha-D-ribose 1-diphosphate [RHEA:25424]
  IMP + diphosphate = hypoxanthine + 5-phospho-alpha-D-ribose 1-diphosphate [RHEA:17973]
